Path2Models BMID000000142265: Tryptophan metabolism
Organism: Clostridium cf. saccharolyticum K10
2 reactions and 2 genes.
The model assigns no subsystems; reactions are grouped by the KEGG pathway of their KEGG reaction, so a group may be only a fragment of its pathway. Arrows are two-way because the pipeline did not curate directions.

1. (S)-3-Hydroxybutanoyl-CoA hydro-lyase (MNXR1863_i), EC 4.2.1.-, 4.2.1.116, 4.2.1.17, 4.2.1.55
   H2O + crotonoyl-CoA(4-) <-> (S)-3-hydroxybutanoyl-CoA(4-)  (intracellular)
   Genes: CLS_36800

2. (S)-3-Hydroxybutanoyl-CoA:NAD+ oxidoreductase (MNXR2899_i), EC 1.1.1.157, 1.1.1.211, 1.1.1.35
   H(+) + NADH(2-) + acetoacetyl-CoA(4-) <-> (S)-3-hydroxybutanoyl-CoA(4-) + NAD(+)  (intracellular)
   Genes: CLS_36810